Organism: Bradyrhizobium australiense. Proteins placed by automatic annotation (unreviewed entries).

Sub-pathway: 5-aminolevulinate from glycine
Step 1 of 1: 5-aminolevulinate synthase (EC 2.3.1.37). Genes: hemA (HCN58_11010, A0A7Y4LVK0)
  succinyl-CoA + glycine + H(+) = 5-aminolevulinate + CO2 + CoA [RHEA:12921]

Sub-pathway: coproporphyrinogen-III from 5-aminolevulinate
Step 1 of 4: porphobilinogen synthase (EC 4.2.1.24). Genes: hemB (HCN58_24745, A0A7Y4LY09)
  2 5-aminolevulinate = porphobilinogen + 2 H2O + H(+) [RHEA:24064]
Step 2 of 4: hydroxymethylbilane synthase (EC 2.5.1.61). Genes: hemC (HCN58_01685, A0A7Y4LTK7)
  4 porphobilinogen + H2O = hydroxymethylbilane + 4 NH4(+) [RHEA:13185]
Step 3 of 4: uroporphyrinogen-III synthase (EC 4.2.1.75). Genes: HCN58_07360 (A0A7Y4LUW8)
  hydroxymethylbilane = uroporphyrinogen III + H2O [RHEA:18965]
Step 4 of 4: uroporphyrinogen decarboxylase (EC 4.1.1.37). Genes: hemE (HCN58_21400, A0A7Y4GUD2)
  uroporphyrinogen III + 4 H(+) = coproporphyrinogen III + 4 CO2 [RHEA:19865]

Sub-pathway: protoporphyrinogen-IX from coproporphyrinogen-III (AdoMet route)
Step 1 of 1: coproporphyrinogen dehydrogenase (EC 1.3.98.3). Genes: hemN (HCN58_17965, A0A7Y4GTH7)
  coproporphyrinogen III + 2 S-adenosyl-L-methionine = protoporphyrinogen IX + 2 5'-deoxyadenosine + 2 L-methionine + 2 CO2 [RHEA:15425]

Sub-pathway: protoporphyrinogen-IX from coproporphyrinogen-III (O2 route)
Step 1 of 1: coproporphyrinogen oxidase (EC 1.3.3.3). Genes: hemF (HCN58_01205, A0A7Y4GMX2)
  coproporphyrinogen III + O2 + 2 H(+) = protoporphyrinogen IX + 2 CO2 + 2 H2O [RHEA:18257]

Sub-pathway: protoporphyrin-IX from protoporphyrinogen-IX
Step 1 of 1. Genes: hemJ (HCN58_07645, A0A7Y4GPA1)
  protoporphyrinogen IX + 3 A = protoporphyrin IX + 3 AH2 [RHEA:62000]

Pathway: protoporphyrin-IX biosynthesis (porphyrin-containing compound metabolism) in Bradyrhizobium australiense.
